# Lysine biosynthesis - Streptomyces carpaticus SCPM-O-B-9993
KEGG pathway scaf00300
Organism: Streptomyces carpaticus SCPM-O-B-9993 (Prokaryotes > Bacteria > Actinomycetota > Kitasatosporales)
Genes are placed on KEGG's reference pathway by orthology. The organism may not use every step.
Only part of this genome's gene assignments is listed here.
Class: Metabolism > Amino acid metabolism

Reactions
- (2S,4S)-4-Hydroxy-2,3,4,5-tetrahydrodipicolinate => 2,3,4,5-Tetrahydrodipicolinate. 2,3,4,5-Tetrahydrodipicolinate + NAD+ + H2O <=> (2S,4S)-4-Hydroxy-2,3,4,5-tetrahydrodipicolinate + NADH + H+ (R04198, EC 1.17.1.8). Catalysed by 4-hydroxy-tetrahydrodipicolinate reductase: dapB (N0X72_23125).
- (2S,4S)-4-Hydroxy-2,3,4,5-tetrahydrodipicolinate => 2,3,4,5-Tetrahydrodipicolinate. 2,3,4,5-Tetrahydrodipicolinate + NADP+ + H2O <=> (2S,4S)-4-Hydroxy-2,3,4,5-tetrahydrodipicolinate + NADPH + H+ (R04199, EC 1.17.1.8). Catalysed by 4-hydroxy-tetrahydrodipicolinate reductase: dapB.
- 2,3,4,5-Tetrahydrodipicolinate => N-Succinyl-2-L-amino-6-oxoheptanedioate. Succinyl-CoA + 2,3,4,5-Tetrahydrodipicolinate + H2O <=> CoA + N-Succinyl-2-L-amino-6-oxoheptanedioate (R04365, EC 2.3.1.117). Catalysed by 2,3,4,5-tetrahydropyridine-2,6-dicarboxylate N-succinyltransferase: dapD (N0X72_05425).
